Path2Models BMID000000142399: Glycine, serine and threonine metabolism
Organism: Azospirillum brasilense Sp245
25 reactions and 34 genes.
The model assigns no subsystems; reactions are grouped by the KEGG pathway of their KEGG reaction, so a group may be only a fragment of its pathway. Arrows are two-way because the pipeline did not curate directions.

1. ATP:L-aspartate 4-phosphotransferase, EC 2.7.2.4
   ATP + L-aspartate(1-) ⇌ 4-phosphonato-L-aspartic acid(2-) + ADP  (intracellular)
   Genes: AZOBR_p1110049

2. L-Aspartate-4-semialdehyde:NADP+ oxidoreductase (phosphorylating), EC 1.2.1.11
   H(+) + 4-phosphonato-L-aspartic acid(2-) + NADPH ⇌ L-aspartate 4-semialdehyde + NADP(+) + phosphate  (intracellular)
   Genes: AZOBR_200139 or AZOBR_p110079

3. L-Homoserine:NAD+ oxidoreductase, EC 1.1.1.3
   H(+) + NADH(2-) + L-aspartate 4-semialdehyde ⇌ L-homoserine zwitterion + NAD(+)  (intracellular)
   Genes: AZOBR_100389

4. ATP:L-homoserine O-phosphotransferase, EC 2.7.1.39
   H(+) + O-phosphonato-L-homoserine(2-) + ADP ⇌ ATP + L-homoserine zwitterion  (intracellular)
   Genes: AZOBR_150039

5. L-homoserine:NADP+ oxidoreductase, EC 1.1.1.3
   H(+) + L-aspartate 4-semialdehyde + NADPH ⇌ L-homoserine zwitterion + NADP(+)  (intracellular)
   Genes: AZOBR_100389

6. D-Glycerate:NADP+ 2-oxidoreductase, EC 1.1.1.79, 1.1.1.81, 1.1.1.92
   H(+) + 3-hydroxypyruvate + NADPH ⇌ D-glycerate + NADP(+)  (intracellular)
   Genes: AZOBR_110005 or AZOBR_40255

7. D-Glycerate:NAD+ 2-oxidoreductase, EC 1.1.1.26, 1.1.1.29, 1.1.1.79, 1.1.1.81
   H(+) + NADH(2-) + 3-hydroxypyruvate ⇌ D-glycerate + NAD(+)  (intracellular)
   Genes: AZOBR_110005 or AZOBR_40255

8. 3-Phospho-D-glycerate:NAD+ 2-oxidoreductase, EC 1.1.1.95
   H(+) + NADH(2-) + 3-phospho-hydroxypyruvate ⇌ 3-phospho-D-glycerate + NAD(+)  (intracellular)
   Genes: AZOBR_150137 or AZOBR_p130098

9. 2-Phospho-D-glycerate 2,3-phosphomutase, EC 5.4.2.1, 5.4.2.4
   3-phospho-D-glycerate ⇌ 2-phospho-D-glycerate  (intracellular)
   Genes: AZOBR_10440 or AZOBR_40314 or AZOBR_p1120003 or AZOBR_p430039

10. dihydrolipoylprotein:NAD+ oxidoreductase, EC 1.8.1.4
   H(+) + NADH(2-) + lipoylprotein ⇌ dihydrolipoylprotein + NAD(+)  (intracellular)
   Genes: AZOBR_40292 or AZOBR_p110002

11. S-aminomethyldihydrolipoylprotein:(6S)-tetrahydrofolate aminomethyltransferase (ammonia-forming), EC 2.1.2.10
   NH4(+) + dihydrolipoylprotein + (6R)-5,10-methylenetetrahydrofolate ⇌ (6S)-5,6,7,8-tetrahydrofolate + S(8)-aminomethyldihydrolipoylprotein  (intracellular)
   Genes: AZOBR_150031 or AZOBR_140239

12. 5,10-Methylenetetrahydrofolate:glycine hydroxymethyltransferase, EC 2.1.2.1
   (6R)-5,10-methylenetetrahydrofolate + H2O + glycine ⇌ L-serine + (6S)-5,6,7,8-tetrahydrofolate  (intracellular)
   Genes: AZOBR_140239 or AZOBR_150031

13. O-phospho-L-serine phosphohydrolase, EC 3.1.3.2, 3.1.3.26, 3.1.3.3, 3.1.3.8
   H2O + O-phospho-L-serine ⇌ L-serine + phosphate  (intracellular)
   Genes: AZOBR_100106

14. L-serine ammonia-lyase, EC 4.2.1.13, 4.3.1.15, 4.3.1.17, 4.3.1.19
   NH4(+) + pyruvate ⇌ L-serine  (intracellular)
   Genes: AZOBR_100164

15. CDP-diacylglycerol:L-serine 3-phosphatidyltransferase, EC 2.7.8.8
   H(+) + CMP + 3-sn-phosphatidyl-L-serine ⇌ a CDP-diacylglycerol + L-serine  (intracellular)
   Genes: AZOBR_150144

16. L-serine hydro-lyase [adding 1-C-(indol-3-yl)glycerol 3-phosphate; L-tryptophan and glyceraldehyde-3-phosphate-forming], EC 4.2.1.20
   H2O + D-glyceraldehyde 3-phosphate + L-tryptophan zwitterion ⇌ L-serine + (1S,2R)-1-C-(indol-3-yl)glycerol 3-phosphate(2-)  (intracellular)
   Genes: AZOBR_10104 or AZOBR_10105

17. L-Serine:glyoxylate aminotransferase, EC 2.6.1.45
   L-serine + glyoxylate ⇌ glycine + 3-hydroxypyruvate  (intracellular)
   Genes: AZOBR_140239

18. sarcosine:oxygen oxidoreductase (demethylating), EC 1.5.3.1
   H2O + sarcosine + dioxygen ⇌ hydrogen peroxide + glycine + formaldehyde  (intracellular)
   Genes: AZOBR_p270299 or AZOBR_p270302 or AZOBR_p270303 or AZOBR_p280002 or AZOBR_p310241

19. sarcosine:electron-transfer flavoprotein oxidoreductase (demethylating), EC 1.5.8.3
   H2O + Electron-transferring flavoprotein + sarcosine ⇌ a reduced electron-transfer flavoprotein + glycine + formaldehyde  (intracellular)
   Genes: AZOBR_p270299 or AZOBR_p270302 or AZOBR_p270303 or AZOBR_p280002 or AZOBR_p310241

20. succinyl-CoA:glycine C-succinyltransferase (decarboxylating), EC 2.3.1.37
   H(+) + glycine + succinyl-CoA(5-) ⇌ CoA + CO(2) + 5-aminolevulinate  (intracellular)
   Genes: AZOBR_40211

21. 3-Phosphoserine:2-oxoglutarate aminotransferase, EC 2.6.1.52
   2-oxoglutarate + O-phospho-L-serine ⇌ 3-phospho-hydroxypyruvate + L-glutamate  (intracellular)
   Genes: AZOBR_150084

22. L-threonine ammonia-lyase (2-oxobutanoate-forming), EC 4.3.1.19
   NH4(+) + 2-oxobutanoate ⇌ L-threonine zwitterion  (intracellular)
   Genes: AZOBR_100164

23. O-phospho-L-homoserine phosphate-lyase (adding water;L-threonine-forming), EC 4.2.3.1, 4.2.99.2
   O-phosphonato-L-homoserine(2-) + H2O ⇌ L-threonine zwitterion + phosphate  (intracellular)
   Genes: AZOBR_150048 or AZOBR_p130100

24. D-serine ammonia-lyase, EC 4.3.1.18
   NH4(+) + pyruvate ⇌ D-serine zwitterion  (intracellular)
   Genes: AZOBR_p310079

25. Trimethylaminoacetate:L-homosysteine S-methyltransferase, EC 2.1.1.5
   homocysteine zwitterion + betaine ⇌ N,N-dimethylglycine zwitterion + L-methionine zwitterion  (intracellular)
   Genes: AZOBR_140129 or AZOBR_p270023